Protein biosynthesis > organelle translation machineries > plastidial ribosome > large subunit proteome
Chondrus crispus, MapMan bin assignment (Mercator4 X4, Ensembl Plants 39)

Identifier: 17.6.2.1
Parent bin: Protein biosynthesis > organelle translation machineries > plastidial ribosome
Child terms with annotated genes: Protein biosynthesis > organelle translation machineries > plastidial ribosome > large subunit proteome > psRPL1 component (1); Protein biosynthesis > organelle translation machineries > plastidial ribosome > large subunit proteome > psRPL2 component (1); Protein biosynthesis > organelle translation machineries > plastidial ribosome > large subunit proteome > psRPL3 component (1); Protein biosynthesis > organelle translation machineries > plastidial ribosome > large subunit proteome > psRPL5 component (1); Protein biosynthesis > organelle translation machineries > plastidial ribosome > large subunit proteome > psRPL6 component (1); Protein biosynthesis > organelle translation machineries > plastidial ribosome > large subunit proteome > psRPL9 component (1); Protein biosynthesis > organelle translation machineries > plastidial ribosome > large subunit proteome > psRPL10 | mtRPL10 component (1); Protein biosynthesis > organelle translation machineries > plastidial ribosome > large subunit proteome > psRPL11 component (1); Protein biosynthesis > organelle translation machineries > plastidial ribosome > large subunit proteome > psRPL12 component (1); Protein biosynthesis > organelle translation machineries > plastidial ribosome > large subunit proteome > psRPL13 component (1); Protein biosynthesis > organelle translation machineries > plastidial ribosome > large subunit proteome > psRPL14 component (1); Protein biosynthesis > organelle translation machineries > plastidial ribosome > large subunit proteome > psRPL15 component (1); Protein biosynthesis > organelle translation machineries > plastidial ribosome > large subunit proteome > psRPL16 component (1); Protein biosynthesis > organelle translation machineries > plastidial ribosome > large subunit proteome > psRPL17 component (1); Protein biosynthesis > organelle translation machineries > plastidial ribosome > large subunit proteome > psRPL20 component (1); Protein biosynthesis > organelle translation machineries > plastidial ribosome > large subunit proteome > psRPL22 component (1); Protein biosynthesis > organelle translation machineries > plastidial ribosome > large subunit proteome > psRPL23 component (1); Protein biosynthesis > organelle translation machineries > plastidial ribosome > large subunit proteome > psRPL24 component (1); Protein biosynthesis > organelle translation machineries > plastidial ribosome > large subunit proteome > psRPL28 component (1); Protein biosynthesis > organelle translation machineries > plastidial ribosome > large subunit proteome > psRPL31 component (1); Protein biosynthesis > organelle translation machineries > plastidial ribosome > large subunit proteome > psRPL32 component (1); Protein biosynthesis > organelle translation machineries > plastidial ribosome > large subunit proteome > psRPL33 component (1); Protein biosynthesis > organelle translation machineries > plastidial ribosome > large subunit proteome > psRPL35 component (1); Protein biosynthesis > organelle translation machineries > plastidial ribosome > large subunit proteome > psRPL36 component (1)

Protein biosynthesis > organelle translation machineries > plastidial ribosome > large subunit proteome > psRPL1 component (1):
- rpl1 (50S ribosomal protein L1)

Protein biosynthesis > organelle translation machineries > plastidial ribosome > large subunit proteome > psRPL2 component (1):
- rpl2 (50S ribosomal protein L2)

Protein biosynthesis > organelle translation machineries > plastidial ribosome > large subunit proteome > psRPL3 component (1):
- rpl3 (50S ribosomal protein L3)

Protein biosynthesis > organelle translation machineries > plastidial ribosome > large subunit proteome > psRPL5 component (1):
rpl5

Protein biosynthesis > organelle translation machineries > plastidial ribosome > large subunit proteome > psRPL6 component (1):
rpl6

Protein biosynthesis > organelle translation machineries > plastidial ribosome > large subunit proteome > psRPL9 component (1):
- rpl9 (50S ribosomal protein L9)

Protein biosynthesis > organelle translation machineries > plastidial ribosome > large subunit proteome > psRPL10 | mtRPL10 component (1):
- CHC_T00003658001 (hypothetical protein)

Protein biosynthesis > organelle translation machineries > plastidial ribosome > large subunit proteome > psRPL11 component (1):
- rpl11 (50S ribosomal protein L11)

Protein biosynthesis > organelle translation machineries > plastidial ribosome > large subunit proteome > psRPL12 component (1):
rpl12

Protein biosynthesis > organelle translation machineries > plastidial ribosome > large subunit proteome > psRPL13 component (1):
- rpl13 (50S ribosomal protein L13)

Protein biosynthesis > organelle translation machineries > plastidial ribosome > large subunit proteome > psRPL14 component (1):
rpl14

Protein biosynthesis > organelle translation machineries > plastidial ribosome > large subunit proteome > psRPL15 component (1):
- CHC_T00012001001 (hypothetical protein)

Protein biosynthesis > organelle translation machineries > plastidial ribosome > large subunit proteome > psRPL16 component (1):
rpl16

Protein biosynthesis > organelle translation machineries > plastidial ribosome > large subunit proteome > psRPL17 component (1):
CHC_T00003232001

Protein biosynthesis > organelle translation machineries > plastidial ribosome > large subunit proteome > psRPL20 component (1):
rpl20

Protein biosynthesis > organelle translation machineries > plastidial ribosome > large subunit proteome > psRPL22 component (1):
rpl22

Protein biosynthesis > organelle translation machineries > plastidial ribosome > large subunit proteome > psRPL23 component (1):
rpl23

Protein biosynthesis > organelle translation machineries > plastidial ribosome > large subunit proteome > psRPL24 component (1):
rpl24

Protein biosynthesis > organelle translation machineries > plastidial ribosome > large subunit proteome > psRPL28 component (1):
rpl28

Protein biosynthesis > organelle translation machineries > plastidial ribosome > large subunit proteome > psRPL31 component (1):
rpl31

Protein biosynthesis > organelle translation machineries > plastidial ribosome > large subunit proteome > psRPL32 component (1):
- rpl32 (50S ribosomal protein L32)

Protein biosynthesis > organelle translation machineries > plastidial ribosome > large subunit proteome > psRPL33 component (1):
- rpl33 (50S ribosomal protein L33)

Protein biosynthesis > organelle translation machineries > plastidial ribosome > large subunit proteome > psRPL35 component (1):
rpl35

Protein biosynthesis > organelle translation machineries > plastidial ribosome > large subunit proteome > psRPL36 component (1):
rpl36
